Lysine metabolism in Nocardia uniformis NBRC 13702
Subsystem of EMBL GEMs Nocardia uniformis NBRC 13702, a genome-scale metabolic model of Nocardia uniformis NBRC 13702. It holds 6 reactions and 6 genes.
The model file names no subsystems; reactions are grouped by the subsystem or pathway that their identifiers have in BiGG, VMH, KEGG or MetaCyc, so a group may be only a fragment of its pathway.

1. Lysine oxygenase, EC 1.13.12.2
   L-Lysine + O2 → CO2 + H+ + H2O + 5-Aminopentanamide  (cytosol)
   Genes: WP_084521864.1

2. APENTAMAH, EC 3.5.1.30
   H2O + 5-Aminopentanamide → 5-Aminopentanoate + Ammonia  (cytosol)

3. 5-aminopentanoate:2-oxoglutarate aminotransferase, EC 2.6.1.48
   2-Oxoglutarate + 5-Aminopentanoate ⇌ L-Glutamate + 5-Oxopentanoate  (cytosol)
   Genes: WP_067524215.1

4. Glutarate-semialdehyde:NAD+ oxidoreductase, EC 1.2.1.20
   H2O + NAD+ + 5-Oxopentanoate → 2 H+ + NADH + Glutarate  (cytosol)
   Genes: WP_029925108.1 or WP_067518293.1 or WP_067523982.1

5. Glutaryl-CoA synthetase, EC 6.2.1.6
   ATP + CoA + Glutarate → ADP + Phosphate + Glutaryl-CoA  (cytosol)

6. Glutaryl-CoA dehydrogenase (citosol), EC 1.3.99.7
   FAD + H+ + Glutaryl-CoA → Crotonoyl-CoA + CO2 + FADH2  (cytosol)
   Genes: WP_067517930.1

Genes: WP_067524215.1, WP_067517930.1, WP_084521864.1, WP_029925108.1, WP_067518293.1, WP_067523982.1